# Cell cycle organisation > mitosis and meiosis > meiotic recombination > meiotic crossover > class I interference-sensitive crossover pathway > MSH4-MSH5 Holliday junction stabilizing heterodimer > component MSH4

Organism: Aquilegia oxysepala
Source: MapMan bin assignment (PLAZA 5.0)

Genes assigned to this bin (1):
- Aqoxy7G00819

Identifier: 13.3.5.5.1.2.1
Parent bin: Cell cycle organisation > mitosis and meiosis > meiotic recombination > meiotic crossover > class I interference-sensitive crossover pathway > MSH4-MSH5 Holliday junction stabilizing heterodimer
